Organism: Xenopus tropicalis

Receptors in cell-cell communication lists:
1. cntnap1: listed by ConnectomeDB2025; inferred from the human pair; PMID 14592966
2. lingo1 (Leucine-rich repeat and immunoglobulin-like domain-containing nogo receptor-interacting protein 1): listed by ConnectomeDB2025; inferred from the human pair; PMID 15694322
3. rtn4r: listed by ConnectomeDB2025; inferred from the human pair; PMID 11201742, 15694322
4. rtn4rl1: listed by ConnectomeDB2025; inferred from the human pair; PMID 22133682
5. s1pr2: listed by ConnectomeDB2025; inferred from the human pair; PMID 24453941
6. tnfrsf19: listed by ConnectomeDB2025; inferred from the human pair; PMID 15694322

Ligand: rtn4